KBase model GCF_000013165.1: Glutathione metabolism
Organism: Ehrlichia sennetsu str. Miyayama
3 reactions and 3 genes.
The model file names no subsystems; reactions are grouped by the subsystem or pathway that their identifiers have in BiGG, VMH, KEGG or MetaCyc, so a group may be only a fragment of its pathway.

1. L-cysteinylglycine dipeptidase, EC 3.4.11.1, 3.4.11.2, 3.4.11.23
   H2O + Cys-Gly <-> Glycine + L-Cysteine  (cytosol)
   Genes: NSE_RS01400 or NSE_RS01920

2. gamma-L-Glutamyl-L-cysteine:glycine ligase (ADP-forming), EC 6.3.2.3
   ATP + Glycine + gamma-Glutamylcysteine -> ADP + Phosphate + GSH + H+  (cytosol)
   Genes: NSE_RS00730

3. glutathione gamma-glutamylaminopeptidase, EC 2.3.2.2, 3.4.19.13
   L-Glutamate + Cys-Gly -> H2O + GSH  (cytosol)